Protein neddylation in Rhadina sibilatrix

Class: Protein modification. Proteins placed by automatic annotation (unreviewed entries).

Other members. Genes: Nae1 (RHASIB_R07165, A0A7L2MFC7), Uba3 (RHASIB_R03264, A0A7L2MNA4)
